One subsystem of AGORA2 Brevibacillus agri BAB 2500, a genome-scale metabolic model of Brevibacillus agri BAB 2500, version 2.01: 16 reactions and 30 genes.

reaction | equation | compartment | EC | gene rule | PMID
L-Arogenate hydro-lyase | L-Arogenate + H+ -> CO2 + H2O + L-phenylalanine | cytosol | 4.2.1.51 | 1246477.3.4580_14.peg | -
Phenylalanine Transaminase | 2-Oxoglutarate + L-phenylalanine <-> L-glutamate + keto-phenylpyruvate | cytosol | 2.6.1.1, 2.6.1.42, 2.6.1.5, 2.6.1.57, 2.6.1.58, 2.6.1.9 | 1246477.3.1135_21.peg or 1246477.3.1205_21.peg or 1246477.3.1567_21.peg or 1246477.3.2279_21.peg or 1246477.3.2604_17_20.peg or 1246477.3.2604_17_20.peg or 1246477.3.2747_21.peg or 1246477.3.2748_21.peg or 1246477.3.2798_21.peg or 1246477.3.3079_21.peg or 1246477.3.3916_21.peg or 1246477.3.4307_21.peg or 1246477.3.490_21.peg or 1246477.3.5127_21.peg or 1246477.3.53_21.peg or 1246477.3.846_21.peg or 1246477.3.909_21.peg or 1246477.3.942_20.peg | -
Phenylpyruvate:Oxygen Oxidoreductase (Hydroxylating, Decarboxylating) | O2 + keto-phenylpyruvate -> 2-Hydroxyphenylacetate + CO2 | cytosol | 1.13.11.27 | ((g.25856.CDS.4624)) or ((g.25856.CDS.4624)) | -
3-deoxy-D-arabino-heptulosonate 7-phosphate synthetase | D-Erythrose 4-phosphate + H2O + Phosphoenolpyruvate -> 2-Dehydro-3-deoxy-D-arabino-heptonate 7-phosphate + phosphate | cytosol | 4.1.2.15 | g.25856.CDS.56 | -
3-dehydroquinate synthase | 2-Dehydro-3-deoxy-D-arabino-heptonate 7-phosphate -> 3-Dehydroquinate + phosphate | cytosol | 4.2.3.4 | g.25856.CDS.2821 | -
3-dehydroquinate dehydratase, irreversible | 3-Dehydroquinate -> 3-Dehydroshikimate + H2O | cytosol | 4.2.1.10 | g.25856.CDS.693 or g.25856.CDS.4362 | -
shikimate dehydrogenase | 3-Dehydroshikimate + H+ + NADPH <-> NADP+ + Shikimate | cytosol | 1.1.1.25 | g.25856.CDS.3213 | -
shikimate kinase | ATP + Shikimate -> ADP + H+ + Shikimate 5-phosphate | cytosol | 2.7.1.71 | 1246477.3.365_1.peg | -
3-phosphoshikimate 1-carboxyvinyltransferase | Phosphoenolpyruvate + Shikimate 5-phosphate <-> 5-O-(1-Carboxyvinyl)-3-phosphoshikimate + phosphate | cytosol | 2.5.1.19 | 1246477.3.2602.peg | -
chorismate synthase | 5-O-(1-Carboxyvinyl)-3-phosphoshikimate -> chorismate + phosphate | cytosol | 4.2.3.5 | 1246477.3.2613_9.peg | -
chorismate mutase | chorismate -> Prephenate | cytosol | 5.4.99.5 | 1246477.3.2611_11.peg or 1246477.3.865_10.peg | -
L-arogenate:2-oxoglutarate aminotransferase | L-Arogenate + Oxaloacetate <-> L-aspartate + Prephenate | cytosol | 2.6.1.57 | 1246477.3.1135_21.peg or 1246477.3.1205_21.peg or 1246477.3.1567_21.peg or 1246477.3.2279_21.peg or 1246477.3.2604_17_20.peg or 1246477.3.2604_17_20.peg or 1246477.3.2747_21.peg or 1246477.3.2748_21.peg or 1246477.3.2798_21.peg or 1246477.3.3079_21.peg or 1246477.3.3916_21.peg or 1246477.3.4307_21.peg or 1246477.3.490_21.peg or 1246477.3.5127_21.peg or 1246477.3.53_21.peg or 1246477.3.846_21.peg or 1246477.3.909_21.peg or 1246477.3.942_20.peg | -
prephenate dehydratase | H+ + Prephenate -> CO2 + H2O + keto-phenylpyruvate | cytosol | 4.2.1.51 | 1246477.3.3210_13.peg or 1246477.3.4580_14.peg | -
Phenylacetate Coenzyme A Ligase | ATP + CoA + phenylacetate -> AMP + phenylacetyl-CoA(4-) + Diphosphate | cytosol | 6.2.1.30 | - | -
predicted multicomponent oxygenase/reductase subunit for phenylacetic acid degradation | H2O + O2 + phenylacetyl-CoA(4-) -> cis-dihydrodiol derivative of phenylacetyl-CoA | cytosol | 1.14.13.149 | - | -
Beta-ketoadipyl-CoA thiolase | CoA + cis-dihydrodiol derivative of phenylacetyl-CoA + H2O -> Acetyl-CoA + 3-hydroxyadipyl-CoA | cytosol | 2.3.1.16 | - | -

Subsystem: Phenylalanine metabolism